Organism: Trema orientale. Proteins placed by automatic annotation (unreviewed entries).

Member: glycine transaminase (EC 2.6.1.4); alanine--glyoxylate transaminase (EC 2.6.1.44). Genes: TorRG33x02_052610 (A0A2P5FML7)
  glycine + 2-oxoglutarate = glyoxylate + L-glutamate [RHEA:14089]
  glyoxylate + L-alanine = glycine + pyruvate [RHEA:24248]
Other members. Genes: TorRG33x02_238750 (A0A2P5DYA8)

Pathway: C4 acid pathway (photosynthesis) in Trema orientale.
